Peptidoglycan recycling in Cupriavidus phytorum

Class: Cell wall biogenesis. Proteins placed by automatic annotation (unreviewed entries).

Member: anhydro-N-acetylmuramic acid kinase (EC 2.7.1.170). Genes: anmK (C7416_103158, A0A2W7P321)
  1,6-anhydro-N-acetyl-beta-muramate + ATP + H2O = N-acetyl-D-muramate 6-phosphate + ADP + H(+) [RHEA:24952]
Member: UDP-N-acetylmuramate L-alanyl-gamma-D-glutamyl-meso-2,6-diaminoheptanedioate ligase (EC 6.3.2.45). Genes: mpl (C7416_104128, A0A2W7PR45)
  UDP-N-acetyl-alpha-D-muramate + L-alanyl-gamma-D-glutamyl-meso-2,6-diaminopimelate + ATP = UDP-N-acetyl-alpha-D-muramoyl-L-alanyl-gamma-D-glutamyl-meso-2,6-diaminopimelate + ADP + phosphate + H(+) [RHEA:29563]
Other members. Genes: nagZ (C7416_10288, A0A2W7P972)
